Organism: Glycine max
Source: MapMan bin assignment (MapMan store resource 533)

Genes assigned to this bin (3):
- LOC100788486 (26S proteasome regulatory subunit 6A homolog)
- LOC100798637 (26S protease regulatory subunit 6A homolog A-like)
- LOC100807867 (26S proteasome regulatory subunit 6A homolog)

MapMan bin: Protein homeostasis > ubiquitin-proteasome system > 26S proteasome > 19S regulatory particle > base subcomplex > regulatory component RPT5
Identifier: 19.2.5.2.1.5
Parent bin: Protein homeostasis > ubiquitin-proteasome system > 26S proteasome > 19S regulatory particle > base subcomplex
